Methane metabolism - Orrella dioscoreae
KEGG pathway odi00680
Organism: Orrella dioscoreae (Prokaryotes > Bacteria > Betaproteobacteria > Orrella)
The steps and any description are KEGG's general ones. This genome's genes are matched to them by orthology.
Class: Metabolism > Energy metabolism

Methane is metabolized principally by methanotrophs and methanogens in the global carbon cycle. Methanotrophs consume methane as the only source of carbon, while methanogens produce methane as a metabolic byproduct. Methylotrophs, which are microorganisms that can obtain energy for growth by oxidizing one-carbon compounds, such as methanol and methane, are situated between methanotrophs and methanogens. Methanogens can obtain energy for growth by converting a limited number of substrates to methane under anaerobic conditions. Three types of methanogenic pathways are known: CO2 to methane, methanol to methane, and acetate to methane. Methanogens use 2-mercaptoethanesulfonate (CoM; coenzyme M) as the terminal methyl carrier in methanogenesis and have four enzymes for CoM biosynthesis. Coenzyme B-Coenzyme M heterodisulfide reductase (Hdr), requiring for the final reaction steps of methanogenic pathway, is divided into two types: cytoplasmic HdrABC in most methanogens and membrane-bound HdrED in Methanosarcina species. In methanotrophs and methyltrophs methane is oxidized to form formaldehyde, which is at the diverging point for further oxidation to CO2 for energy source and assimilation for biosynthesis. There are three pathways that convert formaldehyde to C2 or C3 compounds: serine pathway, ribulose monophosphate pathway, and xylulose monophosphate pathway. The first two pathways are found in prokaryotes and the third is found in yeast. As a special case of methylotrophs, various amines can be used as carbon sources in trimethylamine metabolism.

Serine biosynthesis, glycerate-3P => serine (module M00020, complete in this genome)
1) 3-Phospho-D-glycerate => 3-Phosphonooxypyruvate. 3-Phospho-D-glycerate + NAD+ <=> 3-Phosphonooxypyruvate + NADH + H+ (R01513, EC 1.1.1.95). Catalysed by D-3-phosphoglycerate dehydrogenase / 2-oxoglutarate reductase: ODI_R0346, ODI_R0555, ODI_R1647, ODI_R1802, ODI_R3089, ODI_R3126, ODI_R3501, ODI_R3641, ODI_R3975.
2) 3-Phosphonooxypyruvate => O-Phospho-L-serine. O-Phospho-L-serine + 2-Oxoglutarate <=> 3-Phosphonooxypyruvate + L-Glutamate (R04173, EC 2.6.1.52). Catalysed by phosphoserine aminotransferase: ODI_R1518.
3) O-Phospho-L-serine => L-Serine. O-Phospho-L-serine + H2O <=> L-Serine + Orthophosphate (R00582, EC 3.1.3.3). Catalysed by phosphoserine phosphatase: ODI_R1367.

Formaldehyde assimilation, serine pathway (module M00346, partly present)
1) Glycine => L-Serine. 5,10-Methylenetetrahydrofolate + Glycine + H2O <=> Tetrahydrofolate + L-Serine (R00945, EC 2.1.2.1). Catalysed by glycine hydroxymethyltransferase: ODI_R0722.
2) L-Serine => Hydroxypyruvate. Reaction R00588. No gene is listed for this step.
3) Hydroxypyruvate => D-Glycerate. D-Glycerate + NAD+ <=> Hydroxypyruvate + NADH + H+ (R01388, EC 1.1.1.29). Catalysed by glycerate dehydrogenase: ODI_R3943.
4) D-Glycerate => 2-Phospho-D-glycerate. Reaction R08572. No gene is listed for this step.
5) 2-Phospho-D-glycerate <=> Phosphoenolpyruvate. 2-Phospho-D-glycerate <=> Phosphoenolpyruvate + H2O (R00658, EC 4.2.1.11). Catalysed by enolase 1/2/3: ODI_R1470.
6) Phosphoenolpyruvate => Oxaloacetate. Orthophosphate + Oxaloacetate <=> H2O + Phosphoenolpyruvate + CO2 (R00345, EC 4.1.1.31). Catalysed by phosphoenolpyruvate carboxylase: ODI_R0641.
7) Oxaloacetate => (S)-Malate. (S)-Malate + NAD+ <=> Oxaloacetate + NADH + H+ (R00342, EC 1.1.1.37). Catalysed by malate dehydrogenase: ODI_R2886.
8) (S)-Malate => L-Malyl-CoA. Reaction R01256. No gene is listed for this step.
9) L-Malyl-CoA => Glyoxylate. Reaction R00473. No gene is listed for this step.
10) Glyoxylate => Glycine. Reaction R00588. No gene is listed for this step.

Formaldehyde assimilation, xylulose monophosphate pathway (module M00344, partly present)
1) Formaldehyde => Glycerone. Reaction R01440. No gene is listed for this step.
2) Glycerone => Glycerone phosphate. Reaction R01011. No gene is listed for this step.
3) Glycerone phosphate <=> D-Fructose 1,6-bisphosphate. D-Fructose 1,6-bisphosphate <=> Glycerone phosphate + D-Glyceraldehyde 3-phosphate (R01068, EC 4.1.2.13). Catalysed by fructose-bisphosphate aldolase, class II: ODI_R3294.
4) D-Fructose 1,6-bisphosphate => D-Fructose 6-phosphate. D-Fructose 1,6-bisphosphate + H2O <=> D-Fructose 6-phosphate + Orthophosphate (R00762, EC 3.1.3.11). Catalysed by fructose-1,6-bisphosphatase I: ODI_R1678.

Further reactions
- Acetate <=> Acetyl phosphate. ATP + Acetate <=> ADP + Acetyl phosphate (R00315, EC 2.7.2.1). Catalysed by acetate kinase: ODI_R3365.
- Acetyl phosphate <=> Acetyl-CoA. Acetyl-CoA + Orthophosphate <=> CoA + Acetyl phosphate (R00230, EC 2.3.1.8). Catalysed by phosphate acetyltransferase: ODI_R3364.
- Acetate <=> Acetyl-CoA. ATP + Acetate + CoA <=> AMP + Diphosphate + Acetyl-CoA (R00235, EC 6.2.1.1). Catalysed by acetyl-CoA synthetase: ODI_R1455, ODI_R1475.
- (2R)-3-Sulfolactate => 3-Sulfopyruvate. (2R)-3-Sulfolactate + NAD+ <=> 3-Sulfopyruvate + NADH + H+ (R07136, EC 1.1.1.37). Catalysed by malate dehydrogenase: ODI_R2886.
- L-Serine => 5,10-Methylenetetrahydromethanopterin. L-Serine + 5,6,7,8-Tetrahydromethanopterin <=> 5,10-Methylenetetrahydromethanopterin + Glycine + H2O (R09099, EC 2.1.2.1). Catalysed by glycine hydroxymethyltransferase: ODI_R0722.
- 2-Phospho-D-glycerate <=> 3-Phospho-D-glycerate (R01518, EC 5.4.2.11). Catalysed by 2,3-bisphosphoglycerate-dependent phosphoglycerate mutase: ODI_R0468; 2,3-bisphosphoglycerate-dependent phosphoglycerate mutase: ODI_R3205.
- Formate => CO2. Formate + NAD+ <=> H+ + CO2 + NADH (R00519, EC 1.17.1.9). Catalysed by formate dehydrogenase major subunit: ODI_R1009, ODI_R3409; formate dehydrogenase iron-sulfur subunit: ODI_R1008, ODI_R3408; formate dehydrogenase subunit delta: ODI_R3411; formate dehydrogenase subunit gamma: ODI_R1007, ODI_R3407.
- Pyruvate => Phosphoenolpyruvate. ATP + Pyruvate + H2O <=> AMP + Phosphoenolpyruvate + Orthophosphate (R00199, EC 2.7.9.2). Catalysed by pyruvate, water dikinase: ODI_R2204.
- S-(Hydroxymethyl)glutathione => S-Formylglutathione. S-(Hydroxymethyl)glutathione + NAD+ <=> S-Formylglutathione + NADH + H+ (R06983, EC 1.1.1.284). Catalysed by S-(hydroxymethyl)glutathione dehydrogenase / alcohol dehydrogenase: ODI_R3570.
- S-Formylglutathione => Formate. S-Formylglutathione + H2O <=> Formate + Glutathione (R00527, EC 3.1.2.12). Catalysed by S-formylglutathione hydrolase: ODI_R0291.

Compounds on the reference map, across all species
CO2; Pyruvate; Acetyl-CoA; Acetate; Oxaloacetate; Glycine; Glyoxylate; Formate; L-Serine; Formaldehyde; Phosphoenolpyruvate; L-Tyrosine; D-Fructose 6-phosphate; Tetrahydrofolate; Glycerone phosphate; D-Glyceraldehyde 3-phosphate; Methanol; 5,10-Methylenetetrahydrofolate; (S)-Malate; Hydroxypyruvate; Glycerone; 3-Phospho-D-glycerate; D-Ribulose 5-phosphate; Methylamine; Acetyl phosphate; D-Xylulose 5-phosphate; CO; D-Glycerate; 2-Oxoadipate; D-Fructose 1,6-bisphosphate; Tyramine; Dimethylamine; Trimethylamine; Sulfoacetaldehyde; 2-Phospho-D-glycerate; Methanofuran; Coenzyme F420; Formylmethanofuran; O-Phospho-L-serine; S-Formylglutathione; N-Methyl-L-glutamate; Reduced coenzyme F420; Trimethylamine N-oxide; 5,6,7,8-Tetrahydromethanopterin; 5-Formyl-5,6,7,8-tetrahydromethanopterin; Methane; 3-Phosphonooxypyruvate; Coenzyme M; 2-(Methylthio)ethanesulfonate; 5,10-Methenyltetrahydromethanopterin; L-Malyl-CoA; 5,10-Methylenetetrahydromethanopterin; 5-Methyl-5,6,7,8-tetrahydromethanopterin; Coenzyme B; 5-Amino-6-(1-D-ribitylamino)uracil; Coenzyme M 7-mercaptoheptanoylthreonine-phosphate heterodisulfide; 3-Sulfopyruvate; D-arabino-Hex-3-ulose 6-phosphate; (2R)-O-Phospho-3-sulfolactate; (2R)-3-Sulfolactate; S-(Hydroxymethyl)glutathione; (R)-(Homo)2-citrate; 2-Oxopimelate; 2-Oxosuberate; 7-Oxoheptanoic acid; 7-Mercaptoheptanoic acid; 7-Mercaptoheptanoylthreonine; (-)-threo-Iso(homo)2-citrate; (R)-(Homo)3-citrate; (-)-threo-Iso(homo)3-citrate; 5-Methyl-H4SPT; Tetrahydrosarcinapterin; Coenzyme F420-3; Coenzyme F420-1; Coenzyme F420-0; 7,8-Didemethyl-8-hydroxy-5-deazariboflavin; (2S)-Lactyl-2-diphospho-5'-guanosine; (2S)-2-Phospholactate; cis-(Homo)2-aconitate; cis-(Homo)3-aconitate; gamma-Glutamyltyramine; (5-Formylfuran-3-yl)methyl phosphate; [5-(Aminomethyl)furan-3-yl]methyl phosphate; [5-(Aminomethyl)furan-3-yl]methyl diphosphate; (4-{4-[2-(gamma-L-Glutamylamino)ethyl]phenoxymethyl}furan-2-yl)methanamine; 5-Amino-5-(4-hydroxybenzyl)-6-(D-ribitylimino)-5,6-dihydrouracil; Dehydro coenzyme F420-0; Enolpyruvoyl-2-diphospho-5'-guanosine

Modules complete in this genome
- Serine biosynthesis, glycerate-3P => serine (M00020)

Related pathways
- Glycolysis / Gluconeogenesis; Pentose phosphate pathway; Glycine, serine and threonine metabolism; Lysine biosynthesis; Glyoxylate and dicarboxylate metabolism; Other carbon fixation pathways; Riboflavin metabolism; Folate biosynthesis; Nitrogen metabolism; Sulfur metabolism
